Vitamin digestion and absorption - Spironucleus salmonicida
KEGG pathway ssao04977
Organism: Spironucleus salmonicida (Eukaryotes > Protists > Metamonada > Diplomonads)
The steps and any description are KEGG's general ones. This genome's genes are matched to them by orthology.
Only part of this genome's gene assignments is listed here.
Class: Organismal Systems > Digestive system

Genes
  SS50377_27127 (94301150): LMBR1 domain-containing protein 1 [K14617]
